EMBL GEMs Massilia alkalitolerans DSM 17462: Aromatic Compound degradation
Organism: Massilia alkalitolerans DSM 17462
6 reactions and 5 genes.
The model file names no subsystems; reactions are grouped by the subsystem or pathway that their identifiers have in BiGG, VMH, KEGG or MetaCyc, so a group may be only a fragment of its pathway.

1. Benzoate CoA ligase (BCOALIG), EC 6.2.1.25
   ATP + CoA + 4 H+ + Benzoate -> AMP + Diphosphate + Benzoyl-CoA  (cytosol)
   Genes: WP_027864773.1

2. Benzoylsuccinyl-CoA thiolase (BSCT)
   CoA + 4 H+ + O-Succinylbenzoyl-CoA <-> Succinyl-CoA + Benzoyl-CoA  (cytosol)

3. Succinyl:benzoate CoA transferase (SUCBZT1)
   4 H+ + Succinyl-CoA + Benzoate <-> Succinate + Benzoyl-CoA  (cytosol)
   Genes: WP_027868171.1

4. Succinyl:4-hydroxybenzoate CoA transferase (SUCBZT2)
   4-Hydroxybenzoate + Succinyl-CoA <-> Succinate + 4 hydroxybenoyl CoA  (cytosol)
   Genes: WP_027868171.1

5. 4-hydroxybenzoylCoA reducatse (4HBZR)
   6 H+ + 4 hydroxybenoyl CoA + Ferredoxin (reduced form 4:2) -> H2O + Benzoyl-CoA + Ferredoxin (oxidized form 4:2)  (cytosol)
   Genes: WP_027863954.1 and WP_027863955.1 and WP_084416361.1

6. 4-hydroxybenzoate--coenzyme A ligase (BCOALIG2), EC 6.2.1.27
   4-Hydroxybenzoate + ATP + CoA -> AMP + Diphosphate + 4 hydroxybenoyl CoA  (cytosol)
   Genes: WP_027864773.1